One subsystem of 16bestgem Ascophyllum nodosum MALE, a genome-scale metabolic model of Ascophyllum nodosum: 3 reactions and 9 genes.

1. Trimethylaminoacetate:L-homosysteine S-methyltransferase
   L-homocysteine + glycine betaine -> L-methionine + N,N-dimethylglycine  (cytosol)
   Genes: A_nodosum_M_contig58_37_1

2. 5-Methyltetrahydrofolate:L-homocysteine S-methyltransferase
   a 5-methyltetrahydrofolate + L-homocysteine -> L-methionine + a tetrahydrofolate  (cytosol)
   Genes: (A_nodosum_M_contig209_6_6) or (A_nodosum_M_contig1316_20_1)

3. Homocysteine Methyltransferase
   S-methyl-L-methionine + L-homocysteine -> H+ + 2 L-methionine  (cytosol)
   Genes: (A_nodosum_M_contig1070_3_1 and A_nodosum_M_contig8009_1_1) or (A_nodosum_M_contig3462_3_1 and A_nodosum_M_contig2673_1_1) or (A_nodosum_M_contig58_37_1) or (A_nodosum_M_contig22_72_1) or (A_nodosum_M_contig3462_3_1 and A_nodosum_M_contig2673_1_1 and A_nodosum_M_contig22_72_1) or (A_nodosum_M_contig1070_3_1) or (A_nodosum_M_contig8009_1_1) or (A_nodosum_M_contig3462_3_1) or (A_nodosum_M_contig2673_1_1) or (A_nodosum_M_contig1070_5_1)

Genes: A_nodosum_M_contig58_37_1, A_nodosum_M_contig209_6_6, A_nodosum_M_contig1316_20_1, A_nodosum_M_contig1070_3_1, A_nodosum_M_contig8009_1_1, A_nodosum_M_contig3462_3_1, A_nodosum_M_contig2673_1_1, A_nodosum_M_contig22_72_1, A_nodosum_M_contig1070_5_1

Subsystem: L-methionine salvage from L-homocysteine